A KEGG organism pathway
Organism: Stenotrophomonas rhizophila (Prokaryotes > Bacteria > other Gammaproteobacteria > Stenotrophomonas)
The steps and any description are KEGG's general ones. This genome's genes are matched to them by orthology.

[Reactions]
  trans-3-Chloro-2-propene-1-ol => trans-3-Chloroallyl aldehyde. trans-3-Chloro-2-propene-1-ol + NAD+ <=> trans-3-Chloroallyl aldehyde + NADH + H+ (R05233, EC 1.1.1.1). Catalysed by S-(hydroxymethyl)glutathione dehydrogenase / alcohol dehydrogenase: BAY15_3123.
  cis-3-Chloro-2-propene-1-ol => cis-3-Chloroallyl aldehyde. cis-3-Chloro-2-propene-1-ol + NAD+ <=> cis-3-Chloroallyl aldehyde + NADH + H+ (R05234, EC 1.1.1.1). Catalysed by S-(hydroxymethyl)glutathione dehydrogenase / alcohol dehydrogenase: BAY15_3123.

This pathway is Chloroalkane and chloroalkene degradation - Stenotrophomonas rhizophila.
KEGG pathway srh00625
Class: Metabolism > Xenobiotics biodegradation and metabolism
